EMBL GEMs Bradyrhizobium lablabi GAS499: Central Metabolism
Organism: Bradyrhizobium lablabi GAS499
5 reactions and 10 genes.
The model file names no subsystems; reactions are grouped by the subsystem or pathway that their identifiers have in BiGG, VMH, KEGG or MetaCyc, so a group may be only a fragment of its pathway.

- FAD + Glycerol 3-phosphate => Dihydroxyacetone phosphate + FADH2 in the cytosol. Glycerol-3-phosphate dehydrogenase (FAD) (EC 1.1.99.5), encoded by WP_079537782.1 or WP_079539559.1 or WP_079542876.1.
- H+ + NADPH + Succinic semialdehyde <=> Gamma-hydroxybutyrate + NADP+ in the cytosol. Gamma-hydroxybutyrate dehydrogenase (NADPH) (EC 1.1.1.-, 1.1.1.), encoded by WP_079543192.1.
- Myo-Inositol + NAD+ => H+ + NADH + 2-Inosose in the cytosol. Inositol 2-dehydrogenase (EC 1.1.1.18), encoded by WP_079543338.1 or WP_079543393.1.
- Acetoacetate + Succinyl-CoA => Acetoacetyl-CoA + Succinate in the cytosol. 3-oxoacid CoA-transferase (Succinyl-CoA: acetoacetate) (EC 2.8.3.5), encoded by WP_079538538.1 or WP_079538540.1 or (WP_079538538.1 and WP_079538540.1) or (WP_079538540.1 and WP_079541257.1).
- ATP + Phosphate + Pyruvate => AMP + H+ + Phosphoenolpyruvate + Diphosphate in the cytosol. Pyruvate,phosphate dikinase. (EC 2.7.9.1), encoded by WP_079542951.1.

Genes: WP_079537782.1, WP_079539559.1, WP_079542876.1, WP_079543192.1, WP_079543338.1, WP_079543393.1, WP_079538538.1, WP_079538540.1, WP_079541257.1, WP_079542951.1